L-fucose degradation in Arachidicoccus rhizosphaerae

Class: Carbohydrate degradation. Proteins placed by automatic annotation (unreviewed entries).

Sub-pathway: L-lactaldehyde and glycerone phosphate from L-fucose
Step 1 of 3: L-fucose isomerase (EC 5.3.1.25). Genes: fucI (SAMN05192529_11670, A0A1H4AUB9)
  L-fucose = L-fuculose [RHEA:17233]
